Glycolysis in Gloeophyllum trabeum ATCC 11539

Class: Carbohydrate degradation. Proteins placed by automatic annotation (unreviewed entries).

Sub-pathway: D-glyceraldehyde 3-phosphate and glycerone phosphate from D-glucose
Step 1 of 4: hexokinase (EC 2.7.1.1); glucokinase (EC 2.7.1.2). Genes: GLOTRDRAFT_141263 (S7PTS8)
  D-glucose + ATP = D-glucose 6-phosphate + ADP + H(+) [RHEA:17825]
  a D-hexose + ATP = a D-hexose 6-phosphate + ADP + H(+) [RHEA:22740]
  D-fructose + ATP = D-fructose 6-phosphate + ADP + H(+) [RHEA:16125]
Step 2 of 4: glucose-6-phosphate isomerase (EC 5.3.1.9). Genes: pgi (GLOTRDRAFT_141517, S7PSS1)
  alpha-D-glucose 6-phosphate = beta-D-fructose 6-phosphate [RHEA:11816]
Step 3 of 4: 6-phosphofructokinase (EC 2.7.1.11). Genes: GLOTRDRAFT_77972 (S7RID6)
  beta-D-fructose 6-phosphate + ATP = beta-D-fructose 1,6-bisphosphate + ADP + H(+) [RHEA:16109]
Step 4 of 4: fructose-bisphosphate aldolase (EC 4.1.2.13). Genes: GLOTRDRAFT_82465 (S7PR09), GLOTRDRAFT_64962 (S7PXW2)
  beta-D-fructose 1,6-bisphosphate = D-glyceraldehyde 3-phosphate + dihydroxyacetone phosphate [RHEA:14729]

Sub-pathway: D-glyceraldehyde 3-phosphate from glycerone phosphate
Step 1 of 1: triose-phosphate isomerase (EC 5.3.1.1). Genes: GLOTRDRAFT_65992 (S7PV33)
  D-glyceraldehyde 3-phosphate = dihydroxyacetone phosphate [RHEA:18585]

Sub-pathway: pyruvate from D-glyceraldehyde 3-phosphate
Step 1 of 5: glyceraldehyde-3-phosphate dehydrogenase (phosphorylating) (EC 1.2.1.12); glyceraldehyde-3-phosphate dehydrogenase (NAD(P)(+)) (phosphorylating) (EC 1.2.1.59). Genes: GLOTRDRAFT_60667 (S7Q8W2)
  D-glyceraldehyde 3-phosphate + phosphate + NAD(+) = (2R)-3-phospho-glyceroyl phosphate + NADH + H(+) [RHEA:10300]
Step 3 of 5: phosphoglycerate mutase (2,3-diphosphoglycerate-dependent) (EC 5.4.2.11); phosphoglycerate mutase (2,3-diphosphoglycerate-independent) (EC 5.4.2.12). Genes: GLOTRDRAFT_67227 (S7QKZ1)
  (2R)-2-phosphoglycerate = (2R)-3-phosphoglycerate [RHEA:15901]
Step 4 of 5: phosphopyruvate hydratase (EC 4.2.1.11). Genes: GLOTRDRAFT_67587 (S7S302)
  (2R)-2-phosphoglycerate = phosphoenolpyruvate + H2O [RHEA:10164]
Step 5 of 5: pyruvate kinase (EC 2.7.1.40). Genes: GLOTRDRAFT_113199 (S7QMB6)
  pyruvate + ATP = phosphoenolpyruvate + ADP + H(+) [RHEA:18157]

Not placed at a step:
Other members. Genes: GLOTRDRAFT_129944 (S7Q4Z8), GLOTRDRAFT_55623 (S7QJN1), GLOTRDRAFT_117013 (S7RLS5)
